Aminoacyl-tRNA biosynthesis - Mercurialis annua (annual mercury)
KEGG pathway mean00970
Organism: Mercurialis annua (annual mercury) (Eukaryotes > Plants > Eudicots > Spurge family)
Genes are placed on KEGG's reference pathway by orthology. The organism may not use every step.
Only part of this genome's gene assignments is listed here.
Class: Genetic Information Processing > Translation

Reactions
* L-Tyrosine => L-Tyrosyl-tRNA(Tyr). ATP + L-Tyrosine + tRNA(Tyr) <=> AMP + Diphosphate + L-Tyrosyl-tRNA(Tyr) (R02918, EC 6.1.1.1). Catalysed by tyrosyl-tRNA synthetase: 126674309, 126682779.
* L-Alanine => L-Alanyl-tRNA. ATP + L-Alanine + tRNA(Ala) <=> AMP + Diphosphate + L-Alanyl-tRNA (R03038, EC 6.1.1.7). Catalysed by alanyl-tRNA synthetase: 126653593, 126660432, 126680561.
* L-Arginine => L-Arginyl-tRNA(Arg). ATP + L-Arginine + tRNA(Arg) <=> AMP + Diphosphate + L-Arginyl-tRNA(Arg) (R03646, EC 6.1.1.19). Catalysed by arginyl-tRNA synthetase: 126666850.
* L-Asparagine => L-Asparaginyl-tRNA(Asn). ATP + L-Asparagine + tRNA(Asn) <=> AMP + Diphosphate + L-Asparaginyl-tRNA(Asn) (R03648, EC 6.1.1.22). Catalysed by asparaginyl-tRNA synthetase: 126654587, 126663198, 126677788.
* L-Asparaginyl-tRNA(Asn) => L-Aspartyl-tRNA(Asn). L-Asparaginyl-tRNA(Asn) + L-Glutamate + Orthophosphate + ADP <=> L-Aspartyl-tRNA(Asn) + L-Glutamine + ATP + H2O (R04212, EC 6.3.5.6). Catalysed by aspartyl-tRNA(Asn)/glutamyl-tRNA(Gln) amidotransferase subunit A: 126677259; aspartyl-tRNA(Asn)/glutamyl-tRNA(Gln) amidotransferase subunit B: 126669626; aspartyl-tRNA(Asn)/glutamyl-tRNA(Gln) amidotransferase subunit C: 126666343.
* L-Cysteine => L-Cysteinyl-tRNA(Cys). ATP + L-Cysteine + tRNA(Cys) <=> AMP + Diphosphate + L-Cysteinyl-tRNA(Cys) (R03650, EC 6.1.1.16). Catalysed by cysteinyl-tRNA synthetase: 126667988, 126674107.
* L-Glutamine => Glutaminyl-tRNA. ATP + L-Glutamine + tRNA(Gln) <=> AMP + Diphosphate + Glutaminyl-tRNA (R03652, EC 6.1.1.18). Catalysed by glutaminyl-tRNA synthetase: 126671748, 130014585.
* Glutaminyl-tRNA => L-Glutamyl-tRNA(Gln). Glutaminyl-tRNA + L-Glutamate + Orthophosphate + ADP <=> L-Glutamyl-tRNA(Gln) + L-Glutamine + ATP + H2O (R03905, EC 6.3.5.7). Catalysed by aspartyl-tRNA(Asn)/glutamyl-tRNA(Gln) amidotransferase subunit A: 126677259; aspartyl-tRNA(Asn)/glutamyl-tRNA(Gln) amidotransferase subunit B: 126669626; aspartyl-tRNA(Asn)/glutamyl-tRNA(Gln) amidotransferase subunit C: 126666343.
* Glycine => Glycyl-tRNA(Gly). ATP + Glycine + tRNA(Gly) <=> AMP + Diphosphate + Glycyl-tRNA(Gly) (R03654, EC 6.1.1.14). Catalysed by glycyl-tRNA synthetase: 126673252; glycyl-tRNA synthetase: 126686019.
* L-Histidine => L-Histidyl-tRNA(His). ATP + L-Histidine + tRNA(His) <=> AMP + Diphosphate + L-Histidyl-tRNA(His) (R03655, EC 6.1.1.21). Catalysed by histidyl-tRNA synthetase: 126667749, 126677165.
* L-Isoleucine => L-Isoleucyl-tRNA(Ile). ATP + L-Isoleucine + tRNA(Ile) <=> AMP + Diphosphate + L-Isoleucyl-tRNA(Ile) (R03656, EC 6.1.1.5). Catalysed by isoleucyl-tRNA synthetase: 126667926, 126683838.
* L-Leucine => L-Leucyl-tRNA. ATP + L-Leucine + tRNA(Leu) <=> AMP + Diphosphate + L-Leucyl-tRNA (R03657, EC 6.1.1.4). Catalysed by leucyl-tRNA synthetase: 126665856, 126671049, 126673414.
* L-Lysine => L-Lysyl-tRNA. ATP + L-Lysine + tRNA(Lys) <=> AMP + Diphosphate + L-Lysyl-tRNA (R03658, EC 6.1.1.6). Catalysed by lysyl-tRNA synthetase, class II: 126660225, 126660659, 126662337, 126669077, 126687390.
* L-Methionine => L-Methionyl-tRNA. ATP + L-Methionine + tRNA(Met) <=> AMP + Diphosphate + L-Methionyl-tRNA (R03659, EC 6.1.1.10). Catalysed by methionyl-tRNA synthetase: 126660995, 126668053.
* L-Methionyl-tRNA + 10-Formyltetrahydrofolate <=> Tetrahydrofolate + N-Formylmethionyl-tRNA (R03940, EC 2.1.2.9). Catalysed by methionyl-tRNA formyltransferase: 126678084.
* L-Phenylalanine => L-Phenylalanyl-tRNA(Phe). ATP + L-Phenylalanine + tRNA(Phe) <=> AMP + Diphosphate + L-Phenylalanyl-tRNA(Phe) (R03660, EC 6.1.1.20). Catalysed by phenylalanyl-tRNA synthetase alpha chain: 126655470, 126681184; phenylalanyl-tRNA synthetase beta chain: 126687083.
* L-Proline => L-Prolyl-tRNA(Pro). ATP + L-Proline + tRNA(Pro) <=> AMP + Diphosphate + L-Prolyl-tRNA(Pro) (R03661, EC 6.1.1.15). Catalysed by prolyl-tRNA synthetase: 126673190, 126686771, 126688185.
* L-Serine => L-Seryl-tRNA(Ser). ATP + L-Serine + tRNA(Ser) <=> AMP + Diphosphate + L-Seryl-tRNA(Ser) (R03662, EC 6.1.1.11). Catalysed by seryl-tRNA synthetase: 126666352, 126687479, 126688061.
* L-Threonine => L-Threonyl-tRNA(Thr). ATP + L-Threonine + tRNA(Thr) <=> AMP + Diphosphate + L-Threonyl-tRNA(Thr) (R03663, EC 6.1.1.3). Catalysed by threonyl-tRNA synthetase: 126655498, 126686953.
* L-Tryptophan => L-Tryptophanyl-tRNA(Trp). ATP + L-Tryptophan + tRNA(Trp) <=> AMP + Diphosphate + L-Tryptophanyl-tRNA(Trp) (R03664, EC 6.1.1.2). Catalysed by tryptophanyl-tRNA synthetase: 126654681, 126661855.
* L-Valine => L-Valyl-tRNA(Val). ATP + L-Valine + tRNA(Val) <=> AMP + Diphosphate + L-Valyl-tRNA(Val) (R03665, EC 6.1.1.9). Catalysed by valyl-tRNA synthetase: 126669785, 126677035.
* L-Aspartate => L-Aspartyl-tRNA(Asp). tRNA(Asp) + L-Aspartate + ATP <=> L-Aspartyl-tRNA(Asp) + Diphosphate + AMP (R05577, EC 6.1.1.12). Catalysed by aspartyl-tRNA synthetase: 126660766; aspartyl-tRNA synthetase: 126669586.
* L-Glutamate => L-Glutamyl-tRNA(Glu). tRNA(Glu) + L-Glutamate + ATP <=> L-Glutamyl-tRNA(Glu) + Diphosphate + AMP (R05578, EC 6.1.1.17). Catalysed by glutamyl-tRNA synthetase: 126671909, 126677149.
* L-Serine => L-Seryl-tRNA(Sec). ATP + L-Serine + tRNA(Sec) <=> AMP + Diphosphate + L-Seryl-tRNA(Sec) (R08218, EC 6.1.1.11). Catalysed by seryl-tRNA synthetase: 126666352, 126687479, 126688061.
